TRNA-queuosine biosynthesis in Alkalicella caledoniensis

Class: tRNA modification. Proteins placed by automatic annotation (unreviewed entries).

Member: tRNA-guanosine(34) preQ1 transglycosylase (EC 2.4.2.29). Genes: tgt (HYG86_13625, A0A7G9WAL5)
  7-aminomethyl-7-carbaguanine + guanosine(34) in tRNA = 7-aminomethyl-7-carbaguanosine(34) in tRNA + guanine [RHEA:24104]
Member: S-adenosylmethionine:tRNA ribosyltransferase-isomerase (EC 2.4.99.17). Genes: queA (HYG86_13620, A0A7G9WAL4)
  7-aminomethyl-7-carbaguanosine(34) in tRNA + S-adenosyl-L-methionine = epoxyqueuosine(34) in tRNA + adenine + L-methionine + 2 H(+) [RHEA:32155]
